One subsystem of AGORA2 Streptococcus vestibularis ATCC 49124, a genome-scale metabolic model of Streptococcus vestibularis ATCC 49124, version 2.01: 3 reactions and 3 genes.

reaction | equation | compartment | EC | gene rule | PMID
beta-D-Galactosyl-1,4-beta-D-glucosylceramide galactohydrolase | beta-D-Galactosyl-1,4-beta-D-glucosylceramide + H2O <-> D-Galactose + D-glucosyl-N-acylsphingosine | cytosol | - | HMPREF9425_RS03025 or WP_003096662.1 | -
beta-D-Galactosyl-1,4-beta-D-glucosylceramide galactohydrolase | beta-D-Galactosyl-1,4-beta-D-glucosylceramide + H2O <-> beta D-Galactose + D-glucosyl-N-acylsphingosine | cytosol | - | WP_003096662.1 or HMPREF9425_RS03025 | -
Sphingomyelin Phosphodiesterase | H2O + sphingomyelin betaine -> choline phosphate(1-) + N-acylsphingosine + H+ | cytosol | 3.1.4.12 | HMPREF9425_RS08350 | -

Genes: HMPREF9425_RS03025, WP_003096662.1, HMPREF9425_RS08350

Subsystem: Sphingolipid metabolism